Organism: Citrus clementina
Source: MapMan bin assignment (PLAZA 5.0)

U2-type-intron-specific major spliceosome (51):
Ciclev10006607m.g, LOC18031391, LOC18031774, LOC18031785, LOC18031835, LOC18032668, LOC18033580, LOC18033945, LOC18034707, LOC18034967, LOC18035104, LOC18035172, LOC18035198, LOC18036011, LOC18037061, LOC18037101, LOC18037130, LOC18037151, LOC18038009, LOC18038473, LOC18039097, LOC18040077, LOC18040163, LOC18040497, LOC18040851,
LOC18042384, LOC18043468, LOC18043496, LOC18043794, LOC18043959, LOC18043999, LOC18045653, LOC18046024, LOC18046137, LOC18046554, LOC18047129, LOC18047452, LOC18047881, LOC18050068, LOC18050568, LOC18050803, LOC18052649, LOC18053243, LOC18053292, LOC18053332, LOC18053544, LOC18054267, LOC18054659, LOC18055171, LOC18055335,
LOC18056004

U1/U2/U4/U5-associated Sm accessory ribonucleoprotein complex (8):
- LOC18039305 (probable small nuclear ribonucleoprotein G)
- LOC18042918 (small nuclear ribonucleoprotein SmD3b)
- LOC18045883 (probable small nuclear ribonucleoprotein Sm D2)
- LOC18049789 (small nuclear ribonucleoprotein SmD1a)
- LOC18052106 (small nuclear ribonucleoprotein-associated protein B')
- LOC18052895 (probable small nuclear ribonucleoprotein Sm D2)
- LOC18054615 (small nuclear ribonucleoprotein E)
- LOC18055639 (probable small nuclear ribonucleoprotein F)

U6-associated LSm accessory ribonucleoprotein complex (11):
- LOC18036510 (sm-like protein LSM1B)
- LOC18042822 (sm-like protein LSM3B)
- LOC18048101 (sm-like protein LSM36B)
- LOC18055565 (sm-like protein LSM1A)
- LOC18042148 (probable U6 snRNA-associated Sm-like protein LSm4)
- Ciclev10003306m.g
- LOC18047812 (sm-like protein LSM5)
- LOC18045539 (sm-like protein LSM7)
- LOC18048616 (probable U6 snRNA-associated Sm-like protein LSm4)
- LOC18048412 (sm-like protein LSM2)
- LOC18047190 (sm-like protein LSM8)

U12-type-intron-specific minor spliceosome (10):
LOC18040599, LOC18046149, LOC18044445, LOC18045879, LOC18041138, LOC18046156, LOC18038805, LOC18045643, LOC18046360, LOC18049280

Spliceosome-associated non-snRNP MOS4-associated complex (25):
Ciclev10010580m.g, Ciclev10010633m.g, Ciclev10033685m.g, LOC18032100, LOC18032774, LOC18033835, LOC18033839, LOC18034419, LOC18038973, LOC18039372, LOC18039466, LOC18042672, LOC18043044, LOC18043790, LOC18044108, LOC18045492, LOC18048451, LOC18049368, LOC18049695, LOC18049912, LOC18052621, LOC18052659, LOC18053925, LOC18054797, LOC18056140

Spliceosome-associated non-snRNP factor activities (23):
- Ciclev10004803m.g
- Ciclev10006435m.g
- Ciclev10009749m.g
- LOC18031836 (serine/arginine-rich splicing factor RS40)
- LOC18032350 (serine/arginine-rich SC35-like splicing factor SCL28)
- LOC18038279 (serine/arginine-rich SC35-like splicing factor SCL33)
- LOC18039954 (polypyrimidine tract-binding protein homolog 1)
- LOC18041973 (serine/arginine-rich splicing factor SR30)
- LOC18043184 (RNA-binding protein 2)
- LOC18043325 (serine/arginine-rich SC35-like splicing factor SCL30)
- LOC18043528 (serine/threonine-protein kinase prpf4B)
- LOC18044169 (serine/arginine-rich splicing factor RS2Z33)
- LOC18044243 (serine/arginine-rich splicing factor RSZ21)
- LOC18046773 (pre-mRNA-splicing factor SLU7-A)
- LOC18048081 (serine/arginine-rich-splicing factor SR34)
- LOC18048386 (RNA-binding protein 1)
- LOC18049308 (serine/arginine-rich splicing factor RS31)
- LOC18050225 (serine/arginine-rich splicing factor SR34A)
- LOC18051454 (serine/arginine-rich SC35-like splicing factor SCL33)
- LOC18053946 (serine/arginine-rich splicing factor RSZ22)
- LOC18054729 (suppressor of mec-8 and unc-52 protein homolog 2)
- LOC18055751 (suppressor of mec-8 and unc-52 protein homolog 1)
- LOC18055757 (RNA-binding protein 1)

Spliceosome assembly and disassembly (18):
LOC18052571, Ciclev10010890m.g, LOC18052570, LOC18044588, LOC18054679, LOC18050674, LOC18044068, LOC18032398, LOC18033156, LOC18049561, LOC18050133, LOC18049027, LOC18043772, Ciclev10017732m.g, LOC18048305, Ciclev10004124m.g, LOC18045209, Ciclev10023841m.g

MapMan bin: RNA processing > pre-mRNA splicing
Identifier: 16.2
Parent bin: RNA processing
Child terms with annotated genes: RNA processing > pre-mRNA splicing > U2-type-intron-specific major spliceosome (51); RNA processing > pre-mRNA splicing > U1/U2/U4/U5-associated Sm accessory ribonucleoprotein complex (8); RNA processing > pre-mRNA splicing > U6-associated LSm accessory ribonucleoprotein complex (11); RNA processing > pre-mRNA splicing > U12-type-intron-specific minor spliceosome (10); RNA processing > pre-mRNA splicing > spliceosome-associated non-snRNP MOS4-associated complex (MAC) (25); RNA processing > pre-mRNA splicing > spliceosome-associated non-snRNP factor activities (23); RNA processing > pre-mRNA splicing > spliceosome assembly and disassembly (18)
